Rhodococcoides fascians A25f
============================

Carbohydrate-active enzymes of this genome, by CAZy family (locus or protein name [GenBank protein]).
Taxonomy ID: 1443894
Lineage: cellular organisms; Bacteria; Bacillati; Actinomycetota; Actinomycetes; Mycobacteriales; Nocardiaceae; Rhodococcoides; Rhodococcoides fascians
Glycoside Hydrolases (GH) in 42 proteins; GlycosylTransferases (GT) in 64 proteins; Carbohydrate Esterases (CE) in 7 proteins; Carbohydrate-Binding Modules (CBM) in 5 proteins

GH2
  BH93_23485 [QII07948.1]
GH3
  BH93_25155 [QII08240.1]
GH13
  BH93_23300 (TreS) [QII07917.1]
  BH93_26325 [QII08434.1]
  BH93_10210 [QII05695.1]
  BH93_10735 [QII05784.1]
  BH93_12270 (TreY) [QII06042.1]
  BH93_08020 [QII05330.1]
GH15
  BH93_04135 [QII04665.1]
  BH93_11145 [QII05849.1]
  BH93_05065 (OtsB) [QII04821.1]
GH16
  BH93_25000 [QII08212.1]
  BH93_23460 [QII09112.1]
GH23
  BH93_23020 [QII07865.1]
GH25
  BH93_00520 [QII04051.1]
GH36
  BH93_01325 [QII08554.1]
GH39
  BH93_24500 [QII08129.1]
  BH93_24540 [QII08133.1]
  BH93_10580 [QII05757.1]
GH42
  BH93_01345 [QII04193.1]
GH43
  BH93_18965 [QII09016.1]
GH57
  BH93_16195 [QII08947.1]
GH63
  BH93_00530 [QII04053.1]
GH76
  BH93_05220 [QII04850.1]
GH77
  BH93_10900 (MalQ) [QII05811.1]
GH114
  BH93_07740 [QII05283.1]
GH183
  BH93_09000 [QII05495.1]
  BH93_00635 [QII04073.1]
  BH93_25075 [QII08225.1]
GH184
  BH93_27445 [QII09307.1]
GHnc
  BH93_21510 [QII07605.1]
  BH93_20295 [QII07398.1]
  BH93_16525 [QII06740.1]
  BH93_15170 [QII08913.1]
  BH93_08340 [QII05385.1]
  BH93_07550 [QII05251.1]
  BH93_08065 [QII08731.1]
GT1
  BH93_16990 [QII06818.1]
  BH93_15035 [QII06501.1]
  BH93_24435 (fragment) [QII08118.1]
  BH93_26485 [QII08460.1]
GT2
  BH93_23480 [QII07947.1]
  BH93_25055 [QII08221.1]
  BH93_20625 [QII07458.1]
  BH93_18680 [QII09009.1]
  BH93_15325 [QII06548.1]
  BH93_17940 [QII06979.1]
  BH93_24415 [QII08114.1]
  BH93_18070 [QII07004.1]
  BH93_16900 [QII06802.1]
  BH93_24345 [QII08100.1]
  BH93_02220 [QII08586.1]
  BH93_18160 [QII07021.1]
  BH93_23465 [QII09113.1]
  BH93_22105 [QII07703.1]
  BH93_23475 [QII07946.1]
  BH93_18260 (MftF) [QII07037.1]
  BH93_02245 [QII04337.1]
  BH93_01895 [QII04281.1]
  BH93_12060 [QII06011.1]
  BH93_02255 [QII04339.1]
  BH93_02205 [QII04331.1]
GT4
  BH93_14485 [QII06416.1]
  BH93_24430 [QII08117.1]
  BH93_07110 [QII08706.1]
  BH93_06530 (MshA) [QII08688.1]
  BH93_24375 [QII08106.1]
  BH93_25290 [QII08263.1]
  BH93_24385 [QII08108.1]
  BH93_24505 [QII08130.1]
  BH93_25215 [QII09152.1]
  BH93_16200 [QII06689.1]
  BH93_18665 [QII07113.1]
  BH93_25985 [QII08377.1]
  BH93_24340 [QII08099.1]
  BH93_10560 [QII05753.1]
  BH93_08290 (GlgA) [QII05378.1]
  BH93_10535 [QII05749.1]
  BH93_10545 [QII05750.1]
  BH93_11970 [QII05997.1]
GT20
  BH93_23245 [QII07906.1]
GT28
  BH93_12140 (MurG) [QII08823.1]
GT35
  BH93_10215 [QII05696.1]
GT39
  BH93_20560 [QII09046.1]
GT51
  BH93_04185 [QII08632.1]
  BH93_00355 [QII04023.1]
GT53
  BH93_01970 [QII08579.1]
  BH93_07725 [QII05280.1]
  BH93_01965 [QII04292.1]
GT81
  BH93_08265 [QII05373.1]
  BH93_06570 [QII05087.1]
GT85
  BH93_02150 [QII04322.1]
GT87
  BH93_24045 [QII09127.1]
  BH93_12010 [QII08819.1]
  BH93_08075 (fragment) [QII05338.1]
GT89
  BH93_01910 [QII04283.1]
GT119
  BH93_12135 (FtsW) [QII06024.1]
  BH93_00855 [QII04110.1]
GTnc
  BH93_24525 [QII09137.1]
  BH93_24535 [QII08132.1]
  BH93_25840 [QII09176.1]
CE1
  BH93_01915 [QII08577.1]
  BH93_01925 [QII08578.1]
  BH93_01920 [QII04284.1]
CE4
  BH93_15635 (PuuE) [QII08931.1]
CE9
  BH93_09910 [QII08773.1]
CE14
  BH93_08105 (MshB) [QII08734.1]
  BH93_07755 (McA) [QII08722.1]
CBM48+GH13
  BH93_16240 (GlgX) [QII06697.1]
  BH93_10205 (GlgB) [QII05694.1]
  BH93_03095 (GlgX) [QII04487.1]
  BH93_12265 (TreZ) [QII06041.1]
  BH93_12275 (GlgX) [QII06043.1]